LOC103827572 targets (part 4 of 7)
Brassica rapa, PlantRegMap

Genes with the motif in their promoter, continued:
LOC103847535, LOC103847537, LOC103847538, LOC103847542, LOC103847560, LOC103847563, LOC103847567, LOC103847578, LOC103847580, LOC103847582, LOC103847583, LOC103847597, LOC103847600, LOC103847607, LOC103847611, LOC103847617, LOC103847627, LOC103847628, LOC103847629, LOC103847633, LOC103847634, LOC103847638, LOC103847659, LOC103847660, LOC103847668,
LOC103847673, LOC103847675, LOC103847677, LOC103847684, LOC103847686, LOC103847689, LOC103847691, LOC103847700, LOC103847707, LOC103847708, LOC103847709, LOC103847712, LOC103847713, LOC103847714, LOC103847715, LOC103847720, LOC103847721, LOC103847727, LOC103847729, LOC103847735, LOC103847765, LOC103847771, LOC103847787, LOC103847792, LOC103847797,
LOC103847802, LOC103847804, LOC103847807, LOC103847823, LOC103847832, LOC103847851, LOC103847868, LOC103847881, LOC103847890, LOC103847902, LOC103847906, LOC103847913, LOC103847917, LOC103847919, LOC103847921, LOC103847942, LOC103847943, LOC103847945, LOC103847962, LOC103847966, LOC103847971, LOC103847980, LOC103847985, LOC103847987, LOC103847994,
LOC103848001, LOC103848003, LOC103848006, LOC103848009, LOC103848020, LOC103848024, LOC103848028, LOC103848030, LOC103848044, LOC103848046, LOC103848047, LOC103848048, LOC103848049, LOC103848053, LOC103848061, LOC103848065, LOC103848070, LOC103848077, LOC103848085, LOC103848086, LOC103848096, LOC103848101, LOC103848108, LOC103848109, LOC103848126,
LOC103848133, LOC103848149, LOC103848154, LOC103848157, LOC103848158, LOC103848164, LOC103848181, LOC103848182, LOC103848187, LOC103848188, LOC103848190, LOC103848192, LOC103848197, LOC103848207, LOC103848218, LOC103848219, LOC103848223, LOC103848225, LOC103848226, LOC103848231, LOC103848235, LOC103848236, LOC103848244, LOC103848245, LOC103848263,
LOC103848265, LOC103848266, LOC103848268, LOC103848269, LOC103848272, LOC103848275, LOC103848280, LOC103848282, LOC103848291, LOC103848304, LOC103848319, LOC103848325, LOC103848328, LOC103848346, LOC103848360, LOC103848366, LOC103848372, LOC103848374, LOC103848381, LOC103848382, LOC103848405, LOC103848423, LOC103848426, LOC103848432, LOC103848439,
LOC103848442, LOC103848446, LOC103848448, LOC103848454, LOC103848460, LOC103848462, LOC103848464, LOC103848467, LOC103848472, LOC103848475, LOC103848485, LOC103848487, LOC103848491, LOC103848492, LOC103848494, LOC103848504, LOC103848512, LOC103848523, LOC103848541, LOC103848542, LOC103848546, LOC103848554, LOC103848555, LOC103848556, LOC103848560,
LOC103848563, LOC103848567, LOC103848571, LOC103848573, LOC103848582, LOC103848616, LOC103848618, LOC103848624, LOC103848625, LOC103848626, LOC103848636, LOC103848639, LOC103848648, LOC103848668, LOC103848690, LOC103848698, LOC103848701, LOC103848712, LOC103848720, LOC103848721, LOC103848722, LOC103848723, LOC103848731, LOC103848732, LOC103848733,
LOC103848741, LOC103848758, LOC103848762, LOC103848764, LOC103848797, LOC103848806, LOC103848808, LOC103848812, LOC103848814, LOC103848818, LOC103848819, LOC103848821, LOC103848826, LOC103848827, LOC103848832, LOC103848835, LOC103848840, LOC103848844, LOC103848852, LOC103848853, LOC103848856, LOC103848858, LOC103848864, LOC103848865, LOC103848867,
LOC103848870, LOC103848871, LOC103848874, LOC103848888, LOC103848889, LOC103848891, LOC103848898, LOC103848900, LOC103848901, LOC103848906, LOC103848907, LOC103848911, LOC103848915, LOC103848916, LOC103848917, LOC103848920, LOC103848930, LOC103848939, LOC103848944, LOC103848947, LOC103848955, LOC103848963, LOC103848969, LOC103848970, LOC103848974,
LOC103848989, LOC103848995, LOC103849005, LOC103849006, LOC103849026, LOC103849030, LOC103849034, LOC103849048, LOC103849052, LOC103849054, LOC103849061, LOC103849062, LOC103849071, LOC103849073, LOC103849085, LOC103849087, LOC103849089, LOC103849090, LOC103849092, LOC103849108, LOC103849110, LOC103849119, LOC103849123, LOC103849132, LOC103849134,
LOC103849137, LOC103849138, LOC103849141, LOC103849147, LOC103849150, LOC103849154, LOC103849160, LOC103849165, LOC103849167, LOC103849168, LOC103849175, LOC103849176, LOC103849180, LOC103849181, LOC103849182, LOC103849185, LOC103849187, LOC103849192, LOC103849194, LOC103849195, LOC103849199, LOC103849200, LOC103849202, LOC103849203, LOC103849209,
LOC103849214, LOC103849232, LOC103849234, LOC103849243, LOC103849251, LOC103849252, LOC103849253, LOC103849254, LOC103849257, LOC103849260, LOC103849263, LOC103849264, LOC103849266, LOC103849279, LOC103849281, LOC103849283, LOC103849296, LOC103849297, LOC103849300, LOC103849303, LOC103849304, LOC103849306, LOC103849312, LOC103849323, LOC103849333,
LOC103849340, LOC103849343, LOC103849351, LOC103849364, LOC103849368, LOC103849370, LOC103849374, LOC103849384, LOC103849390, LOC103849416, LOC103849428, LOC103849432, LOC103849433, LOC103849450, LOC103849453, LOC103849454, LOC103849458, LOC103849459, LOC103849460, LOC103849474, LOC103849477, LOC103849479, LOC103849483, LOC103849484, LOC103849487,
LOC103849488, LOC103849501, LOC103849502, LOC103849510, LOC103849513, LOC103849518, LOC103849521, LOC103849522, LOC103849528, LOC103849530, LOC103849536, LOC103849537, LOC103849538, LOC103849542, LOC103849545, LOC103849546, LOC103849551, LOC103849554, LOC103849577, LOC103849586, LOC103849592, LOC103849594, LOC103849598, LOC103849600, LOC103849614,
LOC103849618, LOC103849619, LOC103849626, LOC103849628, LOC103849630, LOC103849633, LOC103849640, LOC103849643, LOC103849649, LOC103849653, LOC103849656, LOC103849664, LOC103849669, LOC103849670, LOC103849685, LOC103849691, LOC103849695, LOC103849696, LOC103849697, LOC103849698, LOC103849699, LOC103849706, LOC103849707, LOC103849711, LOC103849714,
LOC103849715, LOC103849718, LOC103849721, LOC103849728, LOC103849730, LOC103849733, LOC103849736, LOC103849737, LOC103849740, LOC103849748, LOC103849749, LOC103849750, LOC103849751, LOC103849752, LOC103849753, LOC103849754, LOC103849758, LOC103849760, LOC103849764, LOC103849768, LOC103849769, LOC103849771, LOC103849773, LOC103849776, LOC103849777,
LOC103849781, LOC103849785, LOC103849788, LOC103849793, LOC103849797, LOC103849798, LOC103849801, LOC103849810, LOC103849811, LOC103849816, LOC103849818, LOC103849820, LOC103849821, LOC103849823, LOC103849836, LOC103849843, LOC103849856, LOC103849858, LOC103849861, LOC103849862, LOC103849863, LOC103849865, LOC103849867, LOC103849868, LOC103849886,
LOC103849896, LOC103849897, LOC103849898, LOC103849911, LOC103849913, LOC103849914, LOC103849922, LOC103849930, LOC103849952, LOC103849958, LOC103849981, LOC103849986, LOC103849990, LOC103849991, LOC103849994, LOC103849996, LOC103850028, LOC103850036, LOC103850038, LOC103850041, LOC103850043, LOC103850048, LOC103850054, LOC103850055, LOC103850062,
LOC103850066, LOC103850067, LOC103850069, LOC103850077, LOC103850078, LOC103850080, LOC103850081, LOC103850083, LOC103850084, LOC103850086, LOC103850088, LOC103850089, LOC103850090, LOC103850093, LOC103850095, LOC103850096, LOC103850102, LOC103850104, LOC103850105, LOC103850106, LOC103850109, LOC103850110, LOC103850112, LOC103850119, LOC103850122,
LOC103850128, LOC103850135, LOC103850137, LOC103850139, LOC103850140, LOC103850141, LOC103850146, LOC103850147, LOC103850151, LOC103850152, LOC103850156, LOC103850158, LOC103850159, LOC103850161, LOC103850165, LOC103850168, LOC103850170, LOC103850174, LOC103850176, LOC103850180, LOC103850186, LOC103850189, LOC103850193, LOC103850194, LOC103850195,
LOC103850208, LOC103850211, LOC103850213, LOC103850218, LOC103850223, LOC103850227, LOC103850230, LOC103850233, LOC103850238, LOC103850240, LOC103850243, LOC103850244, LOC103850246, LOC103850247, LOC103850249, LOC103850252, LOC103850254, LOC103850262, LOC103850264, LOC103850269, LOC103850271, LOC103850281, LOC103850282, LOC103850285, LOC103850286,
LOC103850293, LOC103850300, LOC103850303, LOC103850305, LOC103850307, LOC103850308, LOC103850309, LOC103850313, LOC103850314, LOC103850315, LOC103850318, LOC103850320, LOC103850322, LOC103850325, LOC103850341, LOC103850344, LOC103850347, LOC103850354, LOC103850360, LOC103850368, LOC103850371, LOC103850374, LOC103850377, LOC103850378, LOC103850387,
LOC103850388, LOC103850389, LOC103850391, LOC103850392, LOC103850394, LOC103850396, LOC103850397, LOC103850398, LOC103850399, LOC103850401, LOC103850404, LOC103850407, LOC103850408, LOC103850409, LOC103850414, LOC103850418, LOC103850419, LOC103850420, LOC103850430, LOC103850431, LOC103850432, LOC103850437, LOC103850440, LOC103850441, LOC103850442,
LOC103850448, LOC103850449, LOC103850450, LOC103850464, LOC103850467, LOC103850475, LOC103850480, LOC103850484, LOC103850488, LOC103850494, LOC103850496, LOC103850498, LOC103850500, LOC103850505, LOC103850507, LOC103850515, LOC103850516, LOC103850519, LOC103850520, LOC103850522, LOC103850527, LOC103850529, LOC103850538, LOC103850544, LOC103850546,
LOC103850550, LOC103850552, LOC103850576, LOC103850579, LOC103850592, LOC103850594, LOC103850595, LOC103850608, LOC103850610, LOC103850612, LOC103850617, LOC103850618, LOC103850621, LOC103850625, LOC103850636, LOC103850638, LOC103850646, LOC103850648, LOC103850650, LOC103850652, LOC103850656, LOC103850660, LOC103850661, LOC103850665, LOC103850670,
LOC103850674, LOC103850676, LOC103850677, LOC103850680, LOC103850681, LOC103850686, LOC103850693, LOC103850695, LOC103850701, LOC103850704, LOC103850705, LOC103850709, LOC103850710, LOC103850714, LOC103850715, LOC103850716, LOC103850718, LOC103850729, LOC103850735, LOC103850743, LOC103850746, LOC103850749, LOC103850756, LOC103850757, LOC103850762,
LOC103850766, LOC103850770, LOC103850774, LOC103850776, LOC103850782, LOC103850786, LOC103850791, LOC103850796, LOC103850798, LOC103850806, LOC103850810, LOC103850813, LOC103850817, LOC103850823, LOC103850825, LOC103850826, LOC103850827, LOC103850831, LOC103850832, LOC103850833, LOC103850835, LOC103850837, LOC103850847, LOC103850849, LOC103850851,
LOC103850854, LOC103850855, LOC103850856, LOC103850859, LOC103850865, LOC103850867, LOC103850870, LOC103850895, LOC103850898, LOC103850901, LOC103850902, LOC103850905, LOC103850907, LOC103850909, LOC103850916, LOC103850926, LOC103850931, LOC103850933, LOC103850938, LOC103850948, LOC103850957, LOC103850959, LOC103850963, LOC103850985, LOC103850988,
LOC103850990, LOC103850991, LOC103850992, LOC103850993, LOC103850994, LOC103850995, LOC103850996, LOC103850997, LOC103851007, LOC103851012, LOC103851013, LOC103851016, LOC103851019, LOC103851021, LOC103851022, LOC103851025, LOC103851028, LOC103851030, LOC103851037, LOC103851039, LOC103851044, LOC103851047, LOC103851049, LOC103851053, LOC103851054,
LOC103851061, LOC103851065, LOC103851069, LOC103851073, LOC103851079, LOC103851080, LOC103851088, LOC103851090, LOC103851102, LOC103851106, LOC103851123, LOC103851125, LOC103851128, LOC103851133, LOC103851137, LOC103851143, LOC103851146, LOC103851147, LOC103851157, LOC103851159, LOC103851161, LOC103851167, LOC103851176, LOC103851180, LOC103851192,
LOC103851193, LOC103851203, LOC103851208, LOC103851210, LOC103851215, LOC103851219, LOC103851228, LOC103851239, LOC103851245, LOC103851246, LOC103851252, LOC103851257, LOC103851263, LOC103851266, LOC103851269, LOC103851271, LOC103851274, LOC103851291, LOC103851296, LOC103851297, LOC103851298, LOC103851299, LOC103851305, LOC103851308, LOC103851312,
LOC103851320, LOC103851325, LOC103851329, LOC103851334, LOC103851336, LOC103851341, LOC103851346, LOC103851347, LOC103851348, LOC103851349, LOC103851352, LOC103851353, LOC103851358, LOC103851367, LOC103851368, LOC103851377, LOC103851378, LOC103851380, LOC103851384, LOC103851386, LOC103851391, LOC103851393, LOC103851405, LOC103851406, LOC103851407,
LOC103851408, LOC103851409, LOC103851410, LOC103851413, LOC103851414, LOC103851419, LOC103851438, LOC103851443, LOC103851448, LOC103851451, LOC103851453, LOC103851462, LOC103851465, LOC103851467, LOC103851468, LOC103851486, LOC103851487, LOC103851488, LOC103851493, LOC103851495, LOC103851496, LOC103851505, LOC103851517, LOC103851523, LOC103851524,
LOC103851526, LOC103851527, LOC103851533, LOC103851536, LOC103851537, LOC103851551, LOC103851553, LOC103851556, LOC103851559, LOC103851572, LOC103851574, LOC103851575, LOC103851582, LOC103851585, LOC103851601, LOC103851602, LOC103851605, LOC103851606, LOC103851625, LOC103851627, LOC103851629, LOC103851630, LOC103851633, LOC103851636, LOC103851642,
LOC103851643, LOC103851645, LOC103851648, LOC103851652, LOC103851654, LOC103851656, LOC103851666, LOC103851669, LOC103851671, LOC103851673, LOC103851680, LOC103851691, LOC103851695, LOC103851700, LOC103851709, LOC103851711, LOC103851712, LOC103851718, LOC103851721, LOC103851724, LOC103851727, LOC103851728, LOC103851734, LOC103851736, LOC103851741,
LOC103851746, LOC103851754, LOC103851763, LOC103851770, LOC103851772, LOC103851782, LOC103851787, LOC103851788, LOC103851791, LOC103851793, LOC103851794, LOC103851795, LOC103851797, LOC103851798, LOC103851799, LOC103851800, LOC103851803, LOC103851810, LOC103851811, LOC103851814, LOC103851815, LOC103851816, LOC103851817, LOC103851819, LOC103851824,
LOC103851828, LOC103851836, LOC103851838, LOC103851844, LOC103851851, LOC103851853, LOC103851857, LOC103851858, LOC103851860, LOC103851863, LOC103851867, LOC103851873, LOC103851875, LOC103851883, LOC103851884, LOC103851885, LOC103851886, LOC103851888, LOC103851889, LOC103851892, LOC103851895, LOC103851904, LOC103851911, LOC103851912, LOC103851924,
LOC103851926, LOC103851943, LOC103851947, LOC103851949, LOC103851955, LOC103851956, LOC103851958, LOC103851961, LOC103851963, LOC103851965, LOC103851968, LOC103851970, LOC103851972, LOC103851974, LOC103851976, LOC103851977, LOC103851981, LOC103851986, LOC103851987, LOC103851989, LOC103851996, LOC103851997, LOC103851999, LOC103852002, LOC103852008,
LOC103852010, LOC103852011, LOC103852014, LOC103852017, LOC103852019, LOC103852021, LOC103852024, LOC103852031, LOC103852032, LOC103852034, LOC103852039, LOC103852040, LOC103852042, LOC103852043, LOC103852045, LOC103852052, LOC103852053, LOC103852057, LOC103852058, LOC103852059, LOC103852064, LOC103852065, LOC103852067, LOC103852069, LOC103852070,
LOC103852071, LOC103852074, LOC103852076, LOC103852077, LOC103852078, LOC103852085, LOC103852087, LOC103852088, LOC103852092, LOC103852094, LOC103852100, LOC103852105, LOC103852112, LOC103852119, LOC103852122, LOC103852123, LOC103852126, LOC103852135, LOC103852152, LOC103852165, LOC103852189, LOC103852193, LOC103852199, LOC103852205, LOC103852207,
LOC103852213, LOC103852214, LOC103852216, LOC103852217, LOC103852218, LOC103852219, LOC103852220, LOC103852224, LOC103852225, LOC103852248, LOC103852251, LOC103852265, LOC103852268, LOC103852275, LOC103852285, LOC103852288, LOC103852293, LOC103852303, LOC103852304, LOC103852311, LOC103852324, LOC103852327, LOC103852332, LOC103852343, LOC103852348,
LOC103852353, LOC103852361, LOC103852365, LOC103852366, LOC103852370, LOC103852373, LOC103852377, LOC103852379, LOC103852382, LOC103852383, LOC103852385, LOC103852388, LOC103852405, LOC103852406, LOC103852407, LOC103852412, LOC103852415, LOC103852416, LOC103852417, LOC103852420, LOC103852421, LOC103852440, LOC103852441, LOC103852447, LOC103852455,
LOC103852461, LOC103852462, LOC103852469, LOC103852470, LOC103852473, LOC103852475, LOC103852478, LOC103852482, LOC103852484, LOC103852485, LOC103852488, LOC103852490, LOC103852492, LOC103852496, LOC103852498, LOC103852499, LOC103852500, LOC103852504, LOC103852510, LOC103852516, LOC103852519, LOC103852525, LOC103852526, LOC103852535, LOC103852540,
LOC103852541, LOC103852544, LOC103852561, LOC103852562, LOC103852567, LOC103852571, LOC103852575, LOC103852576, LOC103852577, LOC103852579, LOC103852581, LOC103852584, LOC103852585, LOC103852586, LOC103852599, LOC103852602, LOC103852606, LOC103852607, LOC103852612, LOC103852617, LOC103852628, LOC103852630, LOC103852631, LOC103852639, LOC103852643,
LOC103852645, LOC103852649, LOC103852653, LOC103852654, LOC103852657, LOC103852660, LOC103852662, LOC103852676, LOC103852680, LOC103852681, LOC103852682, LOC103852683, LOC103852691, LOC103852695, LOC103852696, LOC103852705, LOC103852708, LOC103852713, LOC103852714, LOC103852716, LOC103852718, LOC103852733, LOC103852734, LOC103852736, LOC103852738,
LOC103852744, LOC103852747, LOC103852749, LOC103852754, LOC103852758, LOC103852773, LOC103852775, LOC103852778, LOC103852779, LOC103852783, LOC103852785, LOC103852788, LOC103852789, LOC103852791, LOC103852792, LOC103852795, LOC103852803, LOC103852804, LOC103852805, LOC103852807, LOC103852808, LOC103852811, LOC103852820, LOC103852830, LOC103852831,
LOC103852832, LOC103852833, LOC103852837, LOC103852843, LOC103852849, LOC103852850, LOC103852855, LOC103852862, LOC103852863, LOC103852873, LOC103852874, LOC103852875, LOC103852886, LOC103852892, LOC103852896, LOC103852898, LOC103852899, LOC103852906, LOC103852907, LOC103852908, LOC103852910, LOC103852916, LOC103852917, LOC103852919, LOC103852920,
LOC103852924, LOC103852933, LOC103852935, LOC103852941, LOC103852945, LOC103852946, LOC103852947, LOC103852957, LOC103852959, LOC103852964, LOC103852965, LOC103852971, LOC103852973, LOC103852974, LOC103852978, LOC103852991, LOC103852998, LOC103853005, LOC103853009, LOC103853011, LOC103853014, LOC103853016, LOC103853022, LOC103853025, LOC103853026,
LOC103853034, LOC103853035, LOC103853048, LOC103853053, LOC103853058, LOC103853063, LOC103853066, LOC103853072, LOC103853083, LOC103853087, LOC103853090, LOC103853091, LOC103853093, LOC103853097, LOC103853098, LOC103853105, LOC103853106, LOC103853109, LOC103853118, LOC103853123, LOC103853130, LOC103853139, LOC103853140, LOC103853141, LOC103853151,
LOC103853161, LOC103853163, LOC103853166, LOC103853168, LOC103853173, LOC103853180, LOC103853183, LOC103853185, LOC103853188, LOC103853196, LOC103853197, LOC103853198, LOC103853206, LOC103853211, LOC103853216, LOC103853221, LOC103853222, LOC103853225, LOC103853226, LOC103853227, LOC103853228, LOC103853231, LOC103853233, LOC103853243, LOC103853246,
LOC103853248, LOC103853250, LOC103853254, LOC103853258, LOC103853259, LOC103853260, LOC103853261, LOC103853262, LOC103853266, LOC103853268, LOC103853269, LOC103853271, LOC103853282, LOC103853284, LOC103853285, LOC103853288, LOC103853289, LOC103853291, LOC103853292, LOC103853305, LOC103853312, LOC103853314, LOC103853316, LOC103853318, LOC103853319,
LOC103853323, LOC103853333, LOC103853335, LOC103853338, LOC103853341, LOC103853348, LOC103853365, LOC103853367, LOC103853370, LOC103853374, LOC103853378, LOC103853396, LOC103853399, LOC103853401, LOC103853407, LOC103853412, LOC103853418, LOC103853428, LOC103853430, LOC103853435, LOC103853439, LOC103853454, LOC103853457, LOC103853462, LOC103853464,
LOC103853467, LOC103853470, LOC103853473, LOC103853485, LOC103853486, LOC103853495, LOC103853500, LOC103853501, LOC103853509, LOC103853515, LOC103853523, LOC103853528, LOC103853530, LOC103853537, LOC103853547, LOC103853548, LOC103853553, LOC103853554, LOC103853557, LOC103853564, LOC103853566, LOC103853567, LOC103853568, LOC103853570, LOC103853573,
LOC103853574, LOC103853578, LOC103853579, LOC103853590, LOC103853593, LOC103853595, LOC103853598, LOC103853600, LOC103853602, LOC103853612, LOC103853618, LOC103853619, LOC103853626, LOC103853628, LOC103853635, LOC103853643, LOC103853647, LOC103853653, LOC103853657, LOC103853659, LOC103853662, LOC103853676, LOC103853680, LOC103853687, LOC103853693,
LOC103853694, LOC103853698, LOC103853699, LOC103853702, LOC103853703, LOC103853711, LOC103853712, LOC103853713, LOC103853715, LOC103853721, LOC103853730, LOC103853731, LOC103853734, LOC103853735, LOC103853738, LOC103853740, LOC103853741, LOC103853749, LOC103853753, LOC103853757, LOC103853767, LOC103853770, LOC103853774, LOC103853775, LOC103853780,
LOC103853784, LOC103853786, LOC103853789, LOC103853790, LOC103853792, LOC103853797, LOC103853799, LOC103853801, LOC103853802, LOC103853807, LOC103853811, LOC103853813, LOC103853815, LOC103853818, LOC103853819, LOC103853820, LOC103853825, LOC103853827, LOC103853832, LOC103853833, LOC103853844, LOC103853851, LOC103853861, LOC103853865, LOC103853867,
LOC103853871, LOC103853873, LOC103853877, LOC103853878, LOC103853880, LOC103853884, LOC103853885, LOC103853887, LOC103853888, LOC103853890, LOC103853891, LOC103853897, LOC103853899, LOC103853900, LOC103853902, LOC103853918, LOC103853924, LOC103853933, LOC103853942, LOC103853944, LOC103853949, LOC103853950, LOC103853952, LOC103853961, LOC103853962,
LOC103853963, LOC103853965, LOC103853972, LOC103853975, LOC103853976, LOC103853979, LOC103853983, LOC103853984, LOC103853987, LOC103853988, LOC103853989, LOC103853990, LOC103854012, LOC103854018, LOC103854019, LOC103854020, LOC103854021, LOC103854022, LOC103854029, LOC103854030, LOC103854035, LOC103854038, LOC103854045, LOC103854048, LOC103854049,
LOC103854050, LOC103854051, LOC103854055, LOC103854064, LOC103854066, LOC103854070, LOC103854071, LOC103854078, LOC103854079, LOC103854084, LOC103854085, LOC103854086, LOC103854087, LOC103854092, LOC103854093, LOC103854101, LOC103854107, LOC103854111, LOC103854112, LOC103854114, LOC103854115, LOC103854122, LOC103854125, LOC103854132, LOC103854138,
LOC103854140, LOC103854141, LOC103854142, LOC103854143, LOC103854144, LOC103854150, LOC103854152, LOC103854161, LOC103854164, LOC103854174, LOC103854175, LOC103854176, LOC103854177, LOC103854178, LOC103854182, LOC103854186, LOC103854193, LOC103854197, LOC103854203, LOC103854205, LOC103854212, LOC103854219, LOC103854221, LOC103854223, LOC103854224,
LOC103854226, LOC103854237, LOC103854240, LOC103854258, LOC103854260, LOC103854261, LOC103854262, LOC103854263, LOC103854265, LOC103854267, LOC103854270, LOC103854276, LOC103854283, LOC103854285, LOC103854287, LOC103854292, LOC103854297, LOC103854300, LOC103854302, LOC103854305, LOC103854317, LOC103854318, LOC103854324, LOC103854339, LOC103854343,
LOC103854347, LOC103854349, LOC103854355, LOC103854364, LOC103854365, LOC103854368, LOC103854369, LOC103854372, LOC103854374, LOC103854379, LOC103854382, LOC103854388, LOC103854389, LOC103854396, LOC103854397, LOC103854403, LOC103854418, LOC103854432, LOC103854438, LOC103854439, LOC103854441, LOC103854442, LOC103854447, LOC103854449, LOC103854451,
LOC103854452, LOC103854453, LOC103854455, LOC103854456, LOC103854457, LOC103854460, LOC103854464, LOC103854469, LOC103854470, LOC103854475, LOC103854481, LOC103854482, LOC103854483, LOC103854484, LOC103854489, LOC103854493, LOC103854494, LOC103854496, LOC103854501, LOC103854502, LOC103854504, LOC103854507, LOC103854509, LOC103854514, LOC103854515,
LOC103854519, LOC103854520, LOC103854526, LOC103854529, LOC103854532, LOC103854533, LOC103854534, LOC103854535, LOC103854547, LOC103854551, LOC103854552, LOC103854553, LOC103854560, LOC103854562, LOC103854565, LOC103854567, LOC103854571, LOC103854572, LOC103854574, LOC103854576, LOC103854578, LOC103854580, LOC103854585, LOC103854587, LOC103854590,
LOC103854591, LOC103854600, LOC103854605, LOC103854606, LOC103854609, LOC103854615, LOC103854616, LOC103854618, LOC103854623, LOC103854624, LOC103854627, LOC103854635, LOC103854640, LOC103854646, LOC103854649, LOC103854652, LOC103854653, LOC103854655, LOC103854656, LOC103854662, LOC103854663, LOC103854670, LOC103854671, LOC103854676, LOC103854680,
LOC103854681, LOC103854682, LOC103854684, LOC103854689, LOC103854690, LOC103854704, LOC103854705, LOC103854706, LOC103854710, LOC103854721, LOC103854731, LOC103854737, LOC103854745, LOC103854749, LOC103854750, LOC103854762, LOC103854763, LOC103854770, LOC103854774, LOC103854779, LOC103854780, LOC103854783, LOC103854785, LOC103854788, LOC103854791,
LOC103854792, LOC103854804, LOC103854821, LOC103854824, LOC103854842, LOC103854853, LOC103854862, LOC103854863, LOC103854865, LOC103854895, LOC103854896, LOC103854898, LOC103854900, LOC103854901, LOC103854903, LOC103854905, LOC103854916, LOC103854919, LOC103854924, LOC103854926, LOC103854927, LOC103854928, LOC103854929, LOC103854931, LOC103854933,
LOC103854939, LOC103854941, LOC103854945, LOC103854946, LOC103854948, LOC103854953, LOC103854955, LOC103854965, LOC103854967, LOC103854970, LOC103854973, LOC103854974, LOC103854976, LOC103854977, LOC103854978, LOC103854980, LOC103854982, LOC103854983, LOC103854985, LOC103854986, LOC103854987, LOC103854992, LOC103854993, LOC103854994, LOC103855001,
LOC103855003, LOC103855004, LOC103855005, LOC103855006, LOC103855007, LOC103855009, LOC103855012, LOC103855014, LOC103855015, LOC103855016, LOC103855030, LOC103855031, LOC103855032, LOC103855033, LOC103855035, LOC103855036, LOC103855038, LOC103855039, LOC103855040, LOC103855041, LOC103855047, LOC103855053, LOC103855055, LOC103855058, LOC103855061,
LOC103855068, LOC103855070, LOC103855071, LOC103855087, LOC103855093, LOC103855100, LOC103855103, LOC103855110, LOC103855122, LOC103855126, LOC103855130, LOC103855133, LOC103855134, LOC103855136, LOC103855140, LOC103855143, LOC103855147, LOC103855153, LOC103855156, LOC103855157, LOC103855159, LOC103855160, LOC103855165, LOC103855172, LOC103855174,
LOC103855181, LOC103855184, LOC103855194, LOC103855200, LOC103855207, LOC103855208, LOC103855209, LOC103855225, LOC103855226, LOC103855232, LOC103855240, LOC103855244, LOC103855247, LOC103855249, LOC103855252, LOC103855255, LOC103855256, LOC103855258, LOC103855261, LOC103855268, LOC103855270, LOC103855271, LOC103855273, LOC103855276, LOC103855278
